One subsystem of AGORA2 Lactobacillus gastricus PS3, a genome-scale metabolic model of Lactobacillus gastricus PS3, version 2.01: 7 reactions and 6 genes.
Reactions are grouped by the subsystem they have in other AGORA2 strains.

reaction | equation | compartment | EC | gene rule | PMID
Glycoaldehyde:CO2 ligase | CO2 + glycolaldehyde -> H+ + 3-hydroxypyruvate | cytoplasm | 4.1.1.40 | g.24613.CDS.1332 or g.24613.CDS.1836 | -
Glycolate dehydrogenase (NAD) | glyoxylate + H+ + NADH -> glycolate + NAD+ | cytoplasm | 1.1.1.26 | (g.24613.CDS.642 and g.24613.CDS.642) or g.24613.CDS.642 | -
Glycolate Dehydrogenase (NADP) | glyoxylate + H+ + NADPH -> glycolate + NADP+ | cytoplasm | 1.1.1.79 | g.24613.CDS.642 and g.24613.CDS.642 | -
Phosphoglycolate Phosphatase | 2-phosphonatoglycolate(3-) + H2O -> glycolate + phosphate | cytoplasm | 3.1.3.18 | g.24613.CDS.269 | -
tartronate semialdehyde reductase irreversible | 2-Hydroxy-3-oxopropanoate + H+ + NADH -> D-glycerate + NAD+ | cytoplasm | - | g.24613.CDS.1722 or g.24613.CDS.1722 | -
Glycerate Kinase | ATP + D-glycerate -> D-Glycerate 2-phosphate + ADP + H+ | cytoplasm | 2.7.1.165, 2.7.1.31 | g.24613.CDS.1119 | -
tartronate semialdehyde reductase, NADP | 2-Hydroxy-3-oxopropanoate + H+ + NADPH <-> D-glycerate + NADP+ | cytoplasm | 1.1.1.60 | g.24613.CDS.1722 or g.24613.CDS.1722 | -

Genes: g.24613.CDS.1332, g.24613.CDS.1836, g.24613.CDS.1119, g.24613.CDS.642, g.24613.CDS.269, g.24613.CDS.1722

Subsystem: Glyoxylate and dicarboxylate metabolism